# Propanoate metabolism - Geminocystis sp. NIES-3708
KEGG pathway gee00640
Organism: Geminocystis sp. NIES-3708 (Prokaryotes > Bacteria > Cyanobacteriota > Geminocystis)
Genes are placed on KEGG's reference pathway by orthology. The organism may not use every step.
Class: Metabolism > Carbohydrate metabolism

Reactions
  (Z)-But-2-ene-1,2,3-tricarboxylate <=> (2S,3R)-3-Hydroxybutane-1,2,3-tricarboxylate. (2S,3R)-3-Hydroxybutane-1,2,3-tricarboxylate <=> (Z)-But-2-ene-1,2,3-tricarboxylate + H2O (R04425, EC 4.2.1.99). Catalysed by aconitate hydratase 2 / 2-methylisocitrate dehydratase: GM3708_119.
  Propanoyl-CoA <=> Propionyladenylate. Propionyladenylate + CoA <=> AMP + Propanoyl-CoA (R00926, EC 6.2.1.1). Catalysed by acetyl-CoA synthetase: GM3708_1522.
  Propionyladenylate <=> Propanoate. ATP + Propanoate <=> Diphosphate + Propionyladenylate (R01354, EC 6.2.1.1). Catalysed by acetyl-CoA synthetase: GM3708_1522.
  2-Oxobutanoate <=> Propanoyl-CoA. 2-Oxobutanoate + CoA <=> Propanoyl-CoA + Formate (R06987, EC 2.3.1.54). Catalysed by formate C-acetyltransferase: GM3708_620.
  Thiamin diphosphate + 2-Oxobutanoate => 2-(alpha-Hydroxypropyl)thiamine diphosphate. 2-Oxobutanoate + Thiamin diphosphate <=> 2-(alpha-Hydroxypropyl)thiamine diphosphate + CO2 (R10996, EC 1.2.4.4). Catalysed by 2-oxoisovalerate dehydrogenase E1 component: GM3708_2220.
  2-(alpha-Hydroxypropyl)thiamine diphosphate + Enzyme N6-(lipoyl)lysine <=> Enzyme N6-(S-propyldihydrolipoyl)lysine + Thiamin diphosphate (R10997, EC 1.2.4.4). Catalysed by 2-oxoisovalerate dehydrogenase E1 component: GM3708_2220.
  Enzyme N6-(dihydrolipoyl)lysine => Enzyme N6-(lipoyl)lysine. Enzyme N6-(dihydrolipoyl)lysine + NAD+ <=> Enzyme N6-(lipoyl)lysine + NADH + H+ (R07618, EC 1.8.1.4). Catalysed by dihydrolipoyl dehydrogenase: GM3708_3063.
  Propanoate <=> Propanoyl phosphate. ATP + Propanoate <=> ADP + Propanoyl phosphate (R01353, EC 2.7.2.1). Catalysed by acetate kinase: GM3708_3094.
  Acetyl-CoA => Malonyl-CoA. ATP + Acetyl-CoA + HCO3- <=> ADP + Orthophosphate + Malonyl-CoA (R00742, EC 6.4.1.2). Catalysed by acetyl-CoA carboxylase, biotin carboxylase subunit: GM3708_2010; acetyl-CoA carboxylase carboxyl transferase subunit alpha: GM3708_3191; acetyl-CoA carboxylase carboxyl transferase subunit beta: GM3708_3367; acetyl-CoA carboxylase biotin carboxyl carrier protein: GM3708_1349.
  Succinate <=> Succinyl-CoA. ATP + Succinate + CoA <=> ADP + Orthophosphate + Succinyl-CoA (R00405, EC 6.2.1.5). Catalysed by succinyl-CoA synthetase alpha subunit: GM3708_2376; succinyl-CoA synthetase beta subunit: GM3708_1884.
  2-Hydroxybutanoic acid <=> 2-Oxobutanoate. 2-Hydroxybutanoic acid + NAD+ <=> 2-Oxobutanoate + NADH + H+ (R01000, EC 1.1.1.27). Catalysed by L-lactate dehydrogenase: GM3708_1379.

Compounds on the reference map, across all species
Acetyl-CoA; Succinate; Thiamin diphosphate; Malonyl-CoA; Succinyl-CoA; beta-Alanine; Propanoyl-CoA; 2-Oxobutanoate; Glycerone phosphate; Propanoate; (S)-Lactate; 3-Oxopropanoate; (S)-Lactaldehyde; Propanal; Acrylic acid; Methylglyoxal; Propane-1,2-diol; (S)-Methylmalonyl-CoA; Propynoate; Lactoyl-CoA; Propenoyl-CoA; 3-Hydroxypropanoate; (R)-Methylmalonyl-CoA; Methylmalonate; 2-Methylcitrate; beta-Alanyl-CoA; Propanoyl phosphate; (Z)-But-2-ene-1,2,3-tricarboxylate; (2S,3R)-3-Hydroxybutane-1,2,3-tricarboxylate; Hydroxyacetone; 3-Hydroxypropionyl-CoA; Propane-1-ol; Propionyladenylate; 2-Hydroxybutanoic acid; 3-Oxopropionyl-CoA; (S)-Methylmalonate semialdehyde; Enzyme N6-(lipoyl)lysine; Enzyme N6-(dihydrolipoyl)lysine; 2-(alpha-Hydroxypropyl)thiamine diphosphate; Enzyme N6-(S-propyldihydrolipoyl)lysine; 2-Methyl-trans-aconitate

Related pathways
  Glycolysis / Gluconeogenesis; Citrate cycle (TCA cycle); Glycine, serine and threonine metabolism; Cysteine and methionine metabolism; Valine, leucine and isoleucine degradation; beta-Alanine metabolism; Pyruvate metabolism; C5-Branched dibasic acid metabolism; Pantothenate and CoA biosynthesis
